ecHepG2_batch (ecModels, ecHepG2): Starch and sucrose metabolism
Organism: Homo sapiens
59 reactions and 19 genes.

reaction | equation | compartment | EC | gene rule | PMID
arm_HMR_3989: (arm) | H2O + maltose → pmet_HMR_3989 | extracellular | - | CAPN3 or GAA or GANC | -
HMR_3989No1: (No1) | pmet_HMR_3989 + 7.6313e-07 prot_P20807 → 2 glucose | extracellular | - | CAPN3 | -
HMR_3989No2: (No2) | pmet_HMR_3989 + 1.2626e-05 prot_P10253 → 2 glucose | extracellular | - | GAA | -
HMR_3989No3: (No3) | pmet_HMR_3989 + 1.2626e-05 prot_Q8TET4 → 2 glucose | extracellular | - | GANC | -
HMR_4122No1: (No1) | H2O [cytosol] + 2 NAD+ [cytosol] + UDP-glucose [cytosol] + 0.00012626 prot_O60701 [extracellular] → 2 H+ [cytosol] + 2 NADH [cytosol] + UDP-glucuronate [cytosol] | several | - | UGDH | -
HMR_4837No1: (No1) | H2O + trehalose + 2.3624e-05 prot_Q32M88 → 2 glucose | extracellular | - | PGGHG | -
arm_HMR_9727: (arm) | UDP-glucose → pmet_HMR_9727 | cytosol | - | GYS1 or PPP1R3C | -
HMR_9727No1: (No1) | 1.0163e-06 prot_P13807 [extracellular] + pmet_HMR_9727 [cytosol] → UDP [cytosol] + glycogen [cytosol] | several | - | GYS1 | -
HMR_9727No2: (No2) | pmet_HMR_9727 [cytosol] + 1.0163e-06 prot_Q9UQK1 [extracellular] → UDP [cytosol] + glycogen [cytosol] | several | - | PPP1R3C | -
arm_HMR_8568: (arm) | H2O + maltodecaose → pmet_HMR_8568 | cytosol | - | LYZL1 or AMY1B or AMY1C or AMY1A or AMY2B or AMY2A | -
HMR_8568No1: (No1) | pmet_HMR_8568 [cytosol] + 0.018519 prot_Q6UWQ5 [extracellular] → fructose [cytosol] + maltononaose [cytosol] | several | - | LYZL1 | -
arm_HMR_8570: (arm) | 2 H2O + maltononaose → pmet_HMR_8570 | cytosol | - | LYZL1 or AMY1B or AMY1C or AMY1A or AMY2B or AMY2A | -
HMR_8570No1: (No1) | 0.018519 prot_Q6UWQ5 [extracellular] + pmet_HMR_8570 [cytosol] → 2 fructose [cytosol] + maltoheptaose [cytosol] | several | - | LYZL1 | -
arm_HMR_8572: (arm) | H2O + maltoheptaose → pmet_HMR_8572 | cytosol | - | LYZL1 or AMY1B or AMY1C or AMY1A or AMY2B or AMY2A | -
HMR_8572No1: (No1) | 0.018519 prot_Q6UWQ5 [extracellular] + pmet_HMR_8572 [cytosol] → fructose [cytosol] + maltohexaose [cytosol] | several | - | LYZL1 | -
arm_HMR_8574: (arm) | H2O + maltohexaose → pmet_HMR_8574 | cytosol | - | LYZL1 or AMY1B or AMY1C or AMY1A or AMY2B or AMY2A | -
HMR_8574No1: (No1) | 0.018519 prot_Q6UWQ5 [extracellular] + pmet_HMR_8574 [cytosol] → fructose [cytosol] + maltopentaose [cytosol] | several | - | LYZL1 | -
arm_HMR_8576: (arm) | H2O + maltopentaose → pmet_HMR_8576 | cytosol | - | LYZL1 or AMY1B or AMY1C or AMY1A or AMY2B or AMY2A | -
HMR_8576No1: (No1) | 0.018519 prot_Q6UWQ5 [extracellular] + pmet_HMR_8576 [cytosol] → fructose [cytosol] + maltotetraose [cytosol] | several | - | LYZL1 | -
arm_HMR_8578: (arm) | H2O + maltotetraose → pmet_HMR_8578 | cytosol | - | LYZL1 or AMY1B or AMY1C or AMY1A or AMY2B or AMY2A | -
HMR_8578No1: (No1) | 0.018519 prot_Q6UWQ5 [extracellular] + pmet_HMR_8578 [cytosol] → fructose [cytosol] + maltotriose [cytosol] | several | - | LYZL1 | -
HMR_8591No1: (No1) | H2O [cytosol] + maltotriose [cytosol] + 1.0443e-05 prot_Q8TET4 [extracellular] → glucose [cytosol] + maltose [cytosol] | several | - | GANC | -
HMR_8587No1: (No1) | H2O [cytosol] + maltose [cytosol] + 1.2626e-05 prot_Q8TET4 [extracellular] → 2 glucose [cytosol] | several | - | GANC | -
HMR_8578No2: (No2) | 6.2704e-07 prot_P04745 [extracellular] + pmet_HMR_8578 [cytosol] → fructose [cytosol] + maltotriose [cytosol] | several | - | AMY1B | -
HMR_8578No3: (No3) | 6.2704e-07 prot_P19961 [extracellular] + pmet_HMR_8578 [cytosol] → fructose [cytosol] + maltotriose [cytosol] | several | - | AMY1C | -
HMR_8578No4: (No4) | 6.2704e-07 prot_P04746 [extracellular] + pmet_HMR_8578 [cytosol] → fructose [cytosol] + maltotriose [cytosol] | several | - | AMY1A | -
HMR_8576No2: (No2) | 2.9332e-06 prot_P04745 [extracellular] + pmet_HMR_8576 [cytosol] → fructose [cytosol] + maltotetraose [cytosol] | several | - | AMY1B | -
HMR_8576No3: (No3) | 2.9332e-06 prot_P19961 [extracellular] + pmet_HMR_8576 [cytosol] → fructose [cytosol] + maltotetraose [cytosol] | several | - | AMY1C | -
HMR_8576No4: (No4) | 2.9332e-06 prot_P04746 [extracellular] + pmet_HMR_8576 [cytosol] → fructose [cytosol] + maltotetraose [cytosol] | several | - | AMY1A | -
HMR_8574No2: (No2) | 6.2704e-07 prot_P04745 [extracellular] + pmet_HMR_8574 [cytosol] → fructose [cytosol] + maltopentaose [cytosol] | several | - | AMY1B | -
HMR_8574No3: (No3) | 6.2704e-07 prot_P19961 [extracellular] + pmet_HMR_8574 [cytosol] → fructose [cytosol] + maltopentaose [cytosol] | several | - | AMY1C | -
HMR_8574No4: (No4) | 6.2704e-07 prot_P04746 [extracellular] + pmet_HMR_8574 [cytosol] → fructose [cytosol] + maltopentaose [cytosol] | several | - | AMY1A | -
HMR_8572No2: (No2) | 2.6455e-06 prot_P04745 [extracellular] + pmet_HMR_8572 [cytosol] → fructose [cytosol] + maltohexaose [cytosol] | several | - | AMY1B | -
HMR_8572No3: (No3) | 2.6455e-06 prot_P19961 [extracellular] + pmet_HMR_8572 [cytosol] → fructose [cytosol] + maltohexaose [cytosol] | several | - | AMY1C | -
HMR_8572No4: (No4) | 2.6455e-06 prot_P04746 [extracellular] + pmet_HMR_8572 [cytosol] → fructose [cytosol] + maltohexaose [cytosol] | several | - | AMY1A | -
HMR_8570No2: (No2) | 6.2704e-07 prot_P04745 [extracellular] + pmet_HMR_8570 [cytosol] → 2 fructose [cytosol] + maltoheptaose [cytosol] | several | - | AMY1B | -
HMR_8570No3: (No3) | 6.2704e-07 prot_P19961 [extracellular] + pmet_HMR_8570 [cytosol] → 2 fructose [cytosol] + maltoheptaose [cytosol] | several | - | AMY1C | -
HMR_8570No4: (No4) | 6.2704e-07 prot_P04746 [extracellular] + pmet_HMR_8570 [cytosol] → 2 fructose [cytosol] + maltoheptaose [cytosol] | several | - | AMY1A | -
HMR_8568No2: (No2) | pmet_HMR_8568 [cytosol] + 6.2704e-07 prot_P04745 [extracellular] → fructose [cytosol] + maltononaose [cytosol] | several | - | AMY1B | -
HMR_8568No3: (No3) | pmet_HMR_8568 [cytosol] + 6.2704e-07 prot_P19961 [extracellular] → fructose [cytosol] + maltononaose [cytosol] | several | - | AMY1C | -
HMR_8568No4: (No4) | pmet_HMR_8568 [cytosol] + 6.2704e-07 prot_P04746 [extracellular] → fructose [cytosol] + maltononaose [cytosol] | several | - | AMY1A | -
HMR_8592No1: (No1) | H2O [lysosome] + maltotriose [lysosome] + 1.0443e-05 prot_P10253 [extracellular] → glucose [lysosome] + maltose [lysosome] | several | - | GAA | -
HMR_8589No1: (No1) | H2O [lysosome] + maltose [lysosome] + 1.2626e-05 prot_P10253 [extracellular] → 2 glucose [lysosome] | several | - | GAA | -
arm_HMR_5395: (arm) | glycogenin + 8 UDP-glucose → pmet_HMR_5395 | cytosol | - | GYG2 or GYG1 | -
HMR_5395No1: (No1) | pmet_HMR_5395 [cytosol] + 0.12143 prot_O15488 [extracellular] → glycogenin G8 [cytosol] + 8 UDP [cytosol] | several | - | GYG2 | -
arm_HMR_5396: (arm) | glycogenin G8 + 3 UDP-glucose → pmet_HMR_5396 | cytosol | - | GYG2 or GYS1 or GYG1 | -
HMR_5396No1: (No1) | 0.045537 prot_O15488 [extracellular] + pmet_HMR_5396 [cytosol] → glycogenin G11 [cytosol] + 3 UDP [cytosol] | several | - | GYG2 | -
HMR_5397No1: (No1) | glycogenin G11 [cytosol] + 2.7778e-07 prot_Q04446 [extracellular] → glycogenin G4G7 [cytosol] | several | - | GBE1 | -
arm_HMR_5398: (arm) | glycogenin G4G7 + 3 Pi → pmet_HMR_5398 | cytosol | - | PYGL or PYGB | -
HMR_5398No1: (No1) | pmet_HMR_5398 [cytosol] + 0.27778 prot_P06737 [extracellular] → 3 glucose-1-phosphate [cytosol] + glycogenin G4G4 [cytosol] | several | - | PYGL | -
HMR_5399No1: (No1) | glycogenin G4G4 [cytosol] + 1.0808e-07 prot_P35573 [extracellular] → glycogenin G7G1 [cytosol] | several | - | AGL | -
HMR_5400No1: (No1) | glycogenin G7G1 [cytosol] + H2O [cytosol] + 1.0808e-07 prot_P35573 [extracellular] → glucose [cytosol] + glycogenin G7 [cytosol] | several | - | AGL | -
arm_HMR_5401: (arm) | glycogenin G7 + 7 Pi → pmet_HMR_5401 | cytosol | - | PYGL or PYGB | -
HMR_5401No1: (No1) | 0.27778 prot_P06737 [extracellular] + pmet_HMR_5401 [cytosol] → 7 glucose-1-phosphate [cytosol] + glycogenin [cytosol] | several | - | PYGL | -
HMR_5401No2: (No2) | 0.27778 prot_P11216 [extracellular] + pmet_HMR_5401 [cytosol] → 7 glucose-1-phosphate [cytosol] + glycogenin [cytosol] | several | - | PYGB | -
HMR_5398No2: (No2) | pmet_HMR_5398 [cytosol] + 0.27778 prot_P11216 [extracellular] → 3 glucose-1-phosphate [cytosol] + glycogenin G4G4 [cytosol] | several | - | PYGB | -
HMR_5396No2: (No2) | pmet_HMR_5396 [cytosol] + 1.0163e-06 prot_P13807 [extracellular] → glycogenin G11 [cytosol] + 3 UDP [cytosol] | several | - | GYS1 | -
HMR_5396No3: (No3) | 0.045537 prot_P46976 [extracellular] + pmet_HMR_5396 [cytosol] → glycogenin G11 [cytosol] + 3 UDP [cytosol] | several | - | GYG1 | -
HMR_5395No2: (No2) | pmet_HMR_5395 [cytosol] + 0.12143 prot_P46976 [extracellular] → glycogenin G8 [cytosol] + 8 UDP [cytosol] | several | - | GYG1 | -

Genes: CAPN3, GAA, GANC, UGDH, PGGHG, GYG2, GYG1, GYS1, PPP1R3C, GBE1, PYGL, PYGB, AGL, LYZL1, AMY1B, AMY1C, AMY1A, AMY2B, AMY2A